IMP biosynthesis via de novo pathway in Marinobacter daqiaonensis

Class: Purine metabolism. Proteins placed by automatic annotation (unreviewed entries).

Sub-pathway: IMP from 5-formamido-1-(5-phospho-D-ribosyl)imidazole-4-carboxamide
Step 1 of 1: IMP cyclohydrolase (EC 3.5.4.10); phosphoribosylaminoimidazolecarboxamide formyltransferase (EC 2.1.2.3). Genes: purH (SAMN05216203_1730, A0A1I6I1U7)
  IMP + H2O = 5-formamido-1-(5-phospho-D-ribosyl)imidazole-4-carboxamide [RHEA:18445]
  (6R)-10-formyltetrahydrofolate + 5-amino-1-(5-phospho-beta-D-ribosyl)imidazole-4-carboxamide = 5-formamido-1-(5-phospho-D-ribosyl)imidazole-4-carboxamide + (6S)-5,6,7,8-tetrahydrofolate [RHEA:22192]

Sub-pathway: N(1)-(5-phospho-D-ribosyl)glycinamide from 5-phospho-alpha-D-ribose 1-diphosphate
Step 1 of 2: amidophosphoribosyltransferase (EC 2.4.2.14). Genes: purF (SAMN05216203_0525, A0A1I6GVZ9)
  5-phospho-beta-D-ribosylamine + L-glutamate + diphosphate = 5-phospho-alpha-D-ribose 1-diphosphate + L-glutamine + H2O [RHEA:14905]
Step 2 of 2: phosphoribosylamine--glycine ligase (EC 6.3.4.13). Genes: purD (SAMN05216203_1731, A0A1I6I1Q4)
  5-phospho-beta-D-ribosylamine + glycine + ATP = N(1)-(5-phospho-beta-D-ribosyl)glycinamide + ADP + phosphate + H(+) [RHEA:17453]

Sub-pathway: N(2)-formyl-N(1)-(5-phospho-D-ribosyl)glycinamide from N(1)-(5-phospho-D-ribosyl)glycinamide (10-formyl THF route)
Step 1 of 1: phosphoribosylglycinamide formyltransferase 1 (EC 2.1.2.2). Genes: purN (SAMN05216203_0050, A0A1I6GG00)
  N(1)-(5-phospho-beta-D-ribosyl)glycinamide + (6R)-10-formyltetrahydrofolate = N(2)-formyl-N(1)-(5-phospho-beta-D-ribosyl)glycinamide + (6S)-5,6,7,8-tetrahydrofolate + H(+) [RHEA:15053]

Sub-pathway: N(2)-formyl-N(1)-(5-phospho-D-ribosyl)glycinamide from N(1)-(5-phospho-D-ribosyl)glycinamide (formate route)
Step 1 of 1: phosphoribosylglycinamide formyltransferase 2 (EC 6.3.1.21). Genes: purT (SAMN05216203_3059, A0A1I6JIX5)
  N(1)-(5-phospho-beta-D-ribosyl)glycinamide + formate + ATP = N(2)-formyl-N(1)-(5-phospho-beta-D-ribosyl)glycinamide + ADP + phosphate + H(+) [RHEA:24829]

Sub-pathway: 5-amino-1-(5-phospho-D-ribosyl)imidazole from N(2)-formyl-N(1)-(5-phospho-D-ribosyl)glycinamide
Step 1 of 2: phosphoribosylformylglycinamidine synthase (EC 6.3.5.3). Genes: purL (SAMN05216203_3053, A0A1I6JIG1)
  N(2)-formyl-N(1)-(5-phospho-beta-D-ribosyl)glycinamide + L-glutamine + ATP + H2O = 2-formamido-N(1)-(5-O-phospho-beta-D-ribosyl)acetamidine + L-glutamate + ADP + phosphate + H(+) [RHEA:17129]
Step 2 of 2: phosphoribosylformylglycinamidine cyclo-ligase (EC 6.3.3.1). Genes: purM (SAMN05216203_0051, A0A1I6GG07)
  2-formamido-N(1)-(5-O-phospho-beta-D-ribosyl)acetamidine + ATP = 5-amino-1-(5-phospho-beta-D-ribosyl)imidazole + ADP + phosphate + H(+) [RHEA:23032]

Sub-pathway: 5-amino-1-(5-phospho-D-ribosyl)imidazole-4-carboxylate from 5-amino-1-(5-phospho-D-ribosyl)imidazole (N5-CAIR route)
Step 1 of 2: 5-(carboxyamino)imidazole ribonucleotide synthase (EC 6.3.4.18). Genes: purK (SAMN05216203_2964, A0A1I6JFB0)
  5-amino-1-(5-phospho-beta-D-ribosyl)imidazole + hydrogencarbonate + ATP = 5-carboxyamino-1-(5-phospho-D-ribosyl)imidazole + ADP + phosphate + 2 H(+) [RHEA:19317]
Step 2 of 2: 5-(carboxyamino)imidazole ribonucleotide mutase (EC 5.4.99.18). Genes: purE (SAMN05216203_2965, A0A1I6JF88)
  5-carboxyamino-1-(5-phospho-D-ribosyl)imidazole + H(+) = 5-amino-1-(5-phospho-D-ribosyl)imidazole-4-carboxylate [RHEA:13193]

Sub-pathway: 5-amino-1-(5-phospho-D-ribosyl)imidazole-4-carboxamide from 5-amino-1-(5-phospho-D-ribosyl)imidazole-4-carboxylate
Step 1 of 2: phosphoribosylaminoimidazolesuccinocarboxamide synthase (EC 6.3.2.6). Genes: purC (SAMN05216203_0706, A0A1I6H122)
  5-amino-1-(5-phospho-D-ribosyl)imidazole-4-carboxylate + L-aspartate + ATP = (2S)-2-[5-amino-1-(5-phospho-beta-D-ribosyl)imidazole-4-carboxamido]succinate + ADP + phosphate + 2 H(+) [RHEA:22628]
Step 2 of 2: adenylosuccinate lyase (EC 4.3.2.2). Genes: SAMN05216203_0769 (A0A1I6H263)
  (2S)-2-[5-amino-1-(5-phospho-beta-D-ribosyl)imidazole-4-carboxamido]succinate = 5-amino-1-(5-phospho-beta-D-ribosyl)imidazole-4-carboxamide + fumarate [RHEA:23920]
  N(6)-(1,2-dicarboxyethyl)-AMP = fumarate + AMP [RHEA:16853]

Sub-pathway: formate from 10-formyl-5,6,7,8-tetrahydrofolate
Step 1 of 1: formyltetrahydrofolate deformylase (EC 3.5.1.10). Genes: purU (SAMN05216203_0091, A0A1I6GH84)
  (6R)-10-formyltetrahydrofolate + H2O = (6S)-5,6,7,8-tetrahydrofolate + formate + H(+) [RHEA:19833]
